Organism: [Mycoplasma] anseris. Proteins placed by automatic annotation (unreviewed entries).

Member: phosphopentomutase (EC 5.4.2.7). Genes: deoB (DP065_01290, A0A2Z4ND21)
  2-deoxy-alpha-D-ribose 1-phosphate = 2-deoxy-D-ribose 5-phosphate [RHEA:27658]
  alpha-D-ribose 1-phosphate = D-ribose 5-phosphate [RHEA:18793]

Pathway: 5-phospho-alpha-D-ribose 1-diphosphate biosynthesis (metabolic intermediate biosynthesis) in [Mycoplasma] anseris.
